# Sulfur metabolism - Egretta garzetta (little egret)
KEGG pathway egz00920
Organism: Egretta garzetta (little egret) (Eukaryotes > Animals > Birds > other Neoaves)
Projected from a reference pathway through KEGG orthologs, so not all of it need apply to this organism.
Only part of this genome's gene assignments is listed here.
Class: Metabolism > Energy metabolism

Reactions:
Sulfate <=> Adenylyl sulfate. ATP + Sulfate <=> Diphosphate + Adenylyl sulfate (R00529, EC 2.7.7.4). Catalysed by 3'-phosphoadenosine 5'-phosphosulfate synthase: PAPSS2 (104125148), PAPSS1 (104135525).
Adenylyl sulfate => 3'-Phosphoadenylyl sulfate. ATP + Adenylyl sulfate <=> ADP + 3'-Phosphoadenylyl sulfate (R00509, EC 2.7.1.25). Catalysed by 3'-phosphoadenosine 5'-phosphosulfate synthase: PAPSS2, PAPSS1.
3'-Phosphoadenylyl sulfate => Adenylyl sulfate. 3'-Phosphoadenylyl sulfate + H2O <=> Adenylyl sulfate + Orthophosphate (R00508, EC 3.1.3.7). Catalysed by 3'(2'), 5'-bisphosphate nucleotidase: BPNT1 (104133426); Golgi-resident PAP phosphatase: BPNT2 (104127551).
Hydrogen sulfide => S-Sulfanylglutathione. Hydrogen sulfide + Glutathione + Quinone <=> S-Sulfanylglutathione + Hydroquinone (R11929, EC 1.8.5.8). Catalysed by eukaryotic sulfide quinone oxidoreductase: SQOR (104130927).
Methanethiol => Hydrogen sulfide. Methanethiol + Oxygen + H2O <=> Hydrogen sulfide + Formaldehyde + Hydrogen peroxide (R01851, EC 1.8.3.4). Catalysed by methanethiol oxidase: 104130562, 104130563, 104130567, 104130568.
Thiosulfate => Sulfite. Thiosulfate + Cyanide ion <=> Sulfite + Thiocyanate (R01931, EC 2.8.1.1). Catalysed by thiosulfate/3-mercaptopyruvate sulfurtransferase: MPST (104134296), TST (104134297).
